L-rhamnose metabolism in Microvirga makkahensis

Class: Carbohydrate metabolism. Proteins placed by automatic annotation (unreviewed entries).

Member: L-rhamnose mutarotase (EC 5.1.3.32). Genes: rhaM (GR328_21875, A0A7X3SR82)
  alpha-L-rhamnose = beta-L-rhamnose [RHEA:25584]
